A KEGG organism pathway
Organism: Providencia zhejiangensis (Prokaryotes > Bacteria > Enterobacteria > Providencia)
Genes are placed on KEGG's reference pathway by orthology. The organism may not use every step.
Only part of this genome's gene assignments is listed here.

## Reaction sequence 1
(1) L-Aspartate => 4-Phospho-L-aspartate. ATP + L-Aspartate <=> ADP + 4-Phospho-L-aspartate (R00480, EC 2.7.2.4). Catalysed by aspartate kinase: lysC (ACE2AM_01975); bifunctional aspartokinase / homoserine dehydrogenase 1: thrA (ACE2AM_03215).
(2) 4-Phospho-L-aspartate => L-Aspartate 4-semialdehyde. L-Aspartate 4-semialdehyde + Orthophosphate + NADP+ <=> 4-Phospho-L-aspartate + NADPH + H+ (R02291, EC 1.2.1.11). Catalysed by aspartate-semialdehyde dehydrogenase: asd (ACE2AM_00040).
(3) L-Aspartate 4-semialdehyde <=> L-Homoserine. L-Homoserine + NAD+ <=> L-Aspartate 4-semialdehyde + NADH + H+ (R01773, EC 1.1.1.3). Catalysed by bifunctional aspartokinase / homoserine dehydrogenase 1: thrA. Alternatively: L-Homoserine + NADP+ <=> L-Aspartate 4-semialdehyde + NADPH + H+ (R01775, EC 1.1.1.3). Catalysed by bifunctional aspartokinase / homoserine dehydrogenase 1: thrA.
(4) L-Homoserine => O-Phospho-L-homoserine. ATP + L-Homoserine <=> ADP + O-Phospho-L-homoserine (R01771, EC 2.7.1.39). Catalysed by homoserine kinase: thrB (ACE2AM_03220).
(5) O-Phospho-L-homoserine => L-Threonine. O-Phospho-L-homoserine + H2O <=> L-Threonine + Orthophosphate (R01466, EC 4.2.3.1). Catalysed by threonine synthase: thrC (ACE2AM_03225).

## Reaction sequence 2
(1) Choline => Betaine aldehyde. Choline + Acceptor <=> Betaine aldehyde + Reduced acceptor (R01025, EC 1.1.99.1). Catalysed by choline dehydrogenase: betA (ACE2AM_12445).
(2) Betaine aldehyde => Betaine. Betaine aldehyde + NAD+ + H2O <=> Betaine + NADH + 2 H+ (R02565, EC 1.2.1.8). Catalysed by betaine-aldehyde dehydrogenase: betB (ACE2AM_12450). Alternatively: Betaine aldehyde + NADP+ + H2O <=> Betaine + NADPH + 2 H+ (R02566, EC 1.2.1.8). Catalysed by betaine-aldehyde dehydrogenase: betB.

## Reaction sequence 3
(1) Glycine + Lipoylprotein <=> [Protein]-S8-aminomethyldihydrolipoyllysine + CO2 (R03425, EC 1.4.4.2). Catalysed by glycine cleavage system P protein (glycine dehydrogenase): gcvP (ACE2AM_06675).
(2) [Protein]-S8-aminomethyldihydrolipoyllysine + Tetrahydrofolate <=> Dihydrolipoylprotein + 5,10-Methylenetetrahydrofolate + Ammonia (R04125, EC 2.1.2.10). Catalysed by glycine cleavage system T protein (aminomethyltransferase): gcvT (ACE2AM_06665).
(3) Dihydrolipoylprotein => Lipoylprotein. Dihydrolipoylprotein + NAD+ <=> Lipoylprotein + NADH + H+ (R03815, EC 1.8.1.4). Catalysed by dihydrolipoyl dehydrogenase: lpdA (ACE2AM_06540).
(4) From the substrate of step 2: Glycine + Tetrahydrofolate => Ammonia + 5,10-Methylenetetrahydrofolate. Glycine + Tetrahydrofolate + NAD+ <=> 5,10-Methylenetetrahydrofolate + Ammonia + CO2 + NADH + H+ (R01221, EC 1.4.1.27). Catalysed by glycine cleavage system P protein (glycine dehydrogenase): gcvP; dihydrolipoyl dehydrogenase: lpdA; glycine cleavage system T protein (aminomethyltransferase): gcvT; glycine cleavage system H protein: gcvH (ACE2AM_06670).

## Reaction sequence 4 (genes listed for only part of it)
(1) 3-Phospho-D-glycerate <=> 3-Phosphonooxypyruvate. Reaction R01513.
(2) 3-Phosphonooxypyruvate <=> O-Phospho-L-serine. O-Phospho-L-serine + 2-Oxoglutarate <=> 3-Phosphonooxypyruvate + L-Glutamate (R04173, EC 2.6.1.52). Catalysed by phosphoserine aminotransferase: serC (ACE2AM_13535).
(3) O-Phospho-L-serine => L-Serine. O-Phospho-L-serine + H2O <=> L-Serine + Orthophosphate (R00582, EC 3.1.3.3). Catalysed by phosphoserine phosphatase: serB (ACE2AM_03150).

## Further reactions
Glycine <=> L-Serine. 5,10-Methylenetetrahydrofolate + Glycine + H2O <=> Tetrahydrofolate + L-Serine (R00945, EC 2.1.2.1). Catalysed by glycine hydroxymethyltransferase: glyA (ACE2AM_07265).
L-Serine => Pyruvate. L-Serine <=> Pyruvate + Ammonia (R00220, EC 4.3.1.19). Catalysed by threonine dehydratase: ilvA (ACE2AM_18195).
L-Allothreonine => L-2-Amino-3-oxobutanoic acid. L-Allothreonine + NADP+ <=> L-2-Amino-3-oxobutanoic acid + NADPH + H+ (R10851, EC 1.1.1.381). Catalysed by 3-hydroxy acid dehydrogenase / malonic semialdehyde reductase: ydfG (ACE2AM_09925).
L-Threonine => 2-Oxobutanoate. L-Threonine <=> 2-Oxobutanoate + Ammonia (R00996, EC 4.3.1.19). Catalysed by threonine dehydratase: ilvA.
L-Threonine => L-2-Amino-3-oxobutanoic acid. L-Threonine + NAD+ <=> L-2-Amino-3-oxobutanoic acid + NADH + H+ (R01465, EC 1.1.1.103). Catalysed by threonine 3-dehydrogenase: tdh (ACE2AM_18940).
L-Serine <=> D-Serine (R00589, EC 5.1.1.10). Catalysed by amino-acid racemase: alr (ACE2AM_10495).
L-Serine => Phosphatidylserine. CDP-diacylglycerol + L-Serine <=> CMP + Phosphatidylserine (R01800, EC 2.7.8.8). Catalysed by CDP-diacylglycerol---serine O-phosphatidyltransferase: pssA (ACE2AM_14780).
L-Serine => L-Tryptophan. L-Serine + Indoleglycerol phosphate <=> L-Tryptophan + D-Glyceraldehyde 3-phosphate + H2O (R02722, EC 4.2.1.20). Catalysed by tryptophan synthase alpha chain: trpA (ACE2AM_09675).
D-Glycerate <=> Hydroxypyruvate. D-Glycerate + NAD+ <=> Hydroxypyruvate + NADH + H+ (R01388, EC 1.1.1.81). Catalysed by glyoxylate/hydroxypyruvate reductase: ghrA (ACE2AM_10970).
D-Glycerate <=> Hydroxypyruvate. D-Glycerate + NADP+ <=> Hydroxypyruvate + NADPH + H+ (R01392, EC 1.1.1.79, 1.1.1.81). Catalysed by glyoxylate/hydroxypyruvate reductase: ghrA.
2-Phospho-D-glycerate <=> 3-Phospho-D-glycerate (R01518, EC 5.4.2.11). Catalysed by 2,3-bisphosphoglycerate-dependent phosphoglycerate mutase: gpmA (ACE2AM_14225); 2,3-bisphosphoglycerate-dependent phosphoglycerate mutase: gpmB (ACE2AM_03190).

Name of this pathway: Glycine, serine and threonine metabolism - Providencia zhejiangensis
KEGG pathway pzn00260
Class: Metabolism > Amino acid metabolism

Serine is derived from 3-phospho-D-glycerate, an intermediate of glycolysis, and glycine is derived from serine. Threonine is an essential amino acid, which animals cannot synthesize. In bacteria and plants, threonine is derived from aspartate.

## Modules complete in this genome
Threonine biosynthesis, aspartate => homoserine => threonine (M00018)
Betaine biosynthesis, choline => betaine (M00555)
Glycine cleavage system (M00621)
